One subsystem of ecHumanGEM_batch (ecModels, model), a genome-scale metabolic model of Homo sapiens: 88 reactions and 33 genes.

- 2 GSH + H2O2 -> pmet_HMR_4120 in the extracellular. (arm), encoded by GPX7 or PRDX1 or PRDX6 or PRDX5 or GPX8 or PRDX3 or GPX4 or PRDX2 or GPX2 or GPX6 or GPX3 or GPX5 or GPX1.
- 4.1459e-07 prot_Q96SL4 [cytosol] + pmet_HMR_4120 [extracellular] -> GSSG [extracellular] + 2 H2O [extracellular]. (No1), encoded by GPX7.
- 4.1459e-07 prot_Q06830 [cytosol] + pmet_HMR_4120 [extracellular] -> GSSG [extracellular] + 2 H2O [extracellular]. (No2), encoded by PRDX1.
- 6.4152e-06 prot_P30041 [cytosol] + pmet_HMR_4120 [extracellular] -> GSSG [extracellular] + 2 H2O [extracellular]. (No3), encoded by PRDX6.
- 4.1459e-07 prot_P30044 [cytosol] + pmet_HMR_4120 [extracellular] -> GSSG [extracellular] + 2 H2O [extracellular]. (No4), encoded by PRDX5.
- 4.1459e-07 prot_Q8TED1 [cytosol] + pmet_HMR_4120 [extracellular] -> GSSG [extracellular] + 2 H2O [extracellular]. (No5), encoded by GPX8.
- 4.1459e-07 prot_P30048 [cytosol] + pmet_HMR_4120 [extracellular] -> GSSG [extracellular] + 2 H2O [extracellular]. (No6), encoded by PRDX3.
- 3.0525e-06 prot_P36969 [cytosol] + pmet_HMR_4120 [extracellular] -> GSSG [extracellular] + 2 H2O [extracellular]. (No7), encoded by GPX4.
- 4.1459e-07 prot_P32119 [cytosol] + pmet_HMR_4120 [extracellular] -> GSSG [extracellular] + 2 H2O [extracellular]. (No8), encoded by PRDX2.
- 4.1459e-07 prot_P18283 [cytosol] + pmet_HMR_4120 [extracellular] -> GSSG [extracellular] + 2 H2O [extracellular]. (No9), encoded by GPX2.
- 4.1459e-07 prot_P59796 [cytosol] + pmet_HMR_4120 [extracellular] -> GSSG [extracellular] + 2 H2O [extracellular]. (No10), encoded by GPX6.
- 4.1459e-07 prot_P22352 [cytosol] + pmet_HMR_4120 [extracellular] -> GSSG [extracellular] + 2 H2O [extracellular]. (No11), encoded by GPX3.
- 4.1459e-07 prot_O75715 [cytosol] + pmet_HMR_4120 [extracellular] -> GSSG [extracellular] + 2 H2O [extracellular]. (No12), encoded by GPX5.
- 4.1459e-07 prot_P07203 [cytosol] + pmet_HMR_4120 [extracellular] -> GSSG [extracellular] + 2 H2O [extracellular]. (No13), encoded by GPX1.
- GSH + H2O -> pmet_HMR_4176 in the extracellular. (arm), encoded by GGT5 or GGT1 or GGTLC2 or GGT7 or ENSG00000133475 or GGT6 or GGTLC3.
- 2.4155e-07 prot_P36269 [cytosol] + pmet_HMR_4176 [extracellular] -> cys-gly [extracellular] + glutamate [extracellular]. (No1), encoded by GGT5.
- cys-gly + H2O -> pmet_HMR_4329 in the extracellular. (arm), encoded by LAP3 or NPEPPS or ANPEP.
- 2.3481e-06 prot_P28838 [cytosol] + pmet_HMR_4329 [extracellular] -> cysteine [extracellular] + glycine [extracellular]. (No1), encoded by LAP3.
- 1.9701e-06 prot_P55786 [cytosol] + pmet_HMR_4329 [extracellular] -> cysteine [extracellular] + glycine [extracellular]. (No2), encoded by NPEPPS.
- 9.1676e-07 prot_P15144 [cytosol] + pmet_HMR_4329 [extracellular] -> cysteine [extracellular] + glycine [extracellular]. (No3), encoded by ANPEP.
- 2.4155e-07 prot_P19440 [cytosol] + pmet_HMR_4176 [extracellular] -> cys-gly [extracellular] + glutamate [extracellular]. (No2), encoded by GGT1.
- 2.4155e-07 prot_Q14390 [cytosol] + pmet_HMR_4176 [extracellular] -> cys-gly [extracellular] + glutamate [extracellular]. (No3), encoded by GGTLC2.
- 2.4155e-07 prot_Q9UJ14 [cytosol] + pmet_HMR_4176 [extracellular] -> cys-gly [extracellular] + glutamate [extracellular]. (No4), encoded by GGT7.
- 2.4155e-07 prot_P36268 [cytosol] + pmet_HMR_4176 [extracellular] -> cys-gly [extracellular] + glutamate [extracellular]. (No5), encoded by ENSG00000133475.
- 2.4155e-07 prot_Q6P531 [cytosol] + pmet_HMR_4176 [extracellular] -> cys-gly [extracellular] + glutamate [extracellular]. (No6), encoded by GGT6.
- 2.4155e-07 prot_B5MD39 [cytosol] + pmet_HMR_4176 [extracellular] -> cys-gly [extracellular] + glutamate [extracellular]. (No7), encoded by GGTLC3.
- GSSG + H+ + NADH + 1.3228e-06 prot_P00390 -> 2 GSH + NAD+ in the cytosol. (No1), encoded by GSR.
- 2 GSH + H2O2 -> pmet_HMR_4116 in the cytosol. (arm), encoded by GPX7 or PRDX1 or PRDX6 or PRDX5 or GPX8 or PRDX3 or GPX4 or PRDX2 or GPX2 or GPX6 or GPX3 or GPX5 or GPX1.
- pmet_HMR_4116 + 4.1459e-07 prot_Q96SL4 -> GSSG + 2 H2O in the cytosol. (No1), encoded by GPX7.
- pmet_HMR_4116 + 4.1459e-07 prot_Q06830 -> GSSG + 2 H2O in the cytosol. (No2), encoded by PRDX1.
- 6.4152e-06 prot_P30041 + pmet_HMR_4116 -> GSSG + 2 H2O in the cytosol. (No3), encoded by PRDX6.
- pmet_HMR_4116 + 4.1459e-07 prot_P30044 -> GSSG + 2 H2O in the cytosol. (No4), encoded by PRDX5.
- pmet_HMR_4116 + 4.1459e-07 prot_Q8TED1 -> GSSG + 2 H2O in the cytosol. (No5), encoded by GPX8.
- pmet_HMR_4116 + 4.1459e-07 prot_P30048 -> GSSG + 2 H2O in the cytosol. (No6), encoded by PRDX3.
- pmet_HMR_4116 + 3.0525e-06 prot_P36969 -> GSSG + 2 H2O in the cytosol. (No7), encoded by GPX4.
- pmet_HMR_4116 + 4.1459e-07 prot_P32119 -> GSSG + 2 H2O in the cytosol. (No8), encoded by PRDX2.
- pmet_HMR_4116 + 4.1459e-07 prot_P18283 -> GSSG + 2 H2O in the cytosol. (No9), encoded by GPX2.
- pmet_HMR_4116 + 4.1459e-07 prot_P59796 -> GSSG + 2 H2O in the cytosol. (No10), encoded by GPX6.
- pmet_HMR_4116 + 4.1459e-07 prot_P22352 -> GSSG + 2 H2O in the cytosol. (No11), encoded by GPX3.
- pmet_HMR_4116 + 4.1459e-07 prot_O75715 -> GSSG + 2 H2O in the cytosol. (No12), encoded by GPX5.
- pmet_HMR_4116 + 4.1459e-07 prot_P07203 -> GSSG + 2 H2O in the cytosol. (No13), encoded by GPX1.
- GSH + H2O -> pmet_HMR_4175 in the cytosol. (arm), encoded by GGT5 or GGT1 or GGTLC2 or GGT7 or ENSG00000133475 or GGT6 or GGTLC3.
- 2.4155e-07 prot_P36269 + pmet_HMR_4175 -> cys-gly + glutamate in the cytosol. (No1), encoded by GGT5.
- cys-gly + H2O -> pmet_HMR_4328 in the cytosol. (arm), encoded by LAP3 or NPEPPS or ANPEP.
- pmet_HMR_4328 + 2.3481e-06 prot_P28838 -> cysteine + glycine in the cytosol. (No1), encoded by LAP3.
- ATP + cysteine + glutamate + 3.3875e-05 prot_P48506 + 3.3875e-05 prot_P48507 -> ADP + gamma-glutamyl-cysteine + H+ + Pi in the cytosol. (No1), encoded by GCLC and GCLM.
- ATP + gamma-glutamyl-cysteine + glycine + 1.7715e-05 prot_P48637 -> ADP + GSH + H+ + Pi in the cytosol. (No1), encoded by GSS.
- alanine + GSH -> pmet_HMR_8769 in the cytosol. (arm), encoded by GGT5 or GGT1 or GGTLC2 or GGT7 or ENSG00000133475 or GGTLC1 or GGT6.
- 2.4155e-07 prot_P36269 [cytosol] + pmet_HMR_8769 [cytosol] -> (5-L-glutamyl)-L-amino acid [extracellular] + cys-gly [extracellular]. (No1), encoded by GGT5.
- (5-L-glutamyl)-L-amino acid -> pmet_HMR_8770 in the extracellular. (arm), encoded by GGCT or GGACT.
- 1.5179e-05 prot_O75223 [cytosol] + pmet_HMR_8770 [extracellular] -> 5-oxoproline [cytosol] + alanine [cytosol]. (No1), encoded by GGCT.
- 5-oxoproline + ATP + 2 H2O + 0.0023742 prot_O14841 -> ADP + glutamate + H+ + Pi in the cytosol. (No1), encoded by OPLAH.
- 1.5179e-05 prot_Q9BVM4 [cytosol] + pmet_HMR_8770 [extracellular] -> 5-oxoproline [cytosol] + alanine [cytosol]. (No2), encoded by GGACT.
- 2.4155e-07 prot_P19440 [cytosol] + pmet_HMR_8769 [cytosol] -> (5-L-glutamyl)-L-amino acid [extracellular] + cys-gly [extracellular]. (No2), encoded by GGT1.
- 2.4155e-07 prot_Q14390 [cytosol] + pmet_HMR_8769 [cytosol] -> (5-L-glutamyl)-L-amino acid [extracellular] + cys-gly [extracellular]. (No3), encoded by GGTLC2.
- 2.4155e-07 prot_Q9UJ14 [cytosol] + pmet_HMR_8769 [cytosol] -> (5-L-glutamyl)-L-amino acid [extracellular] + cys-gly [extracellular]. (No4), encoded by GGT7.
- 2.4155e-07 prot_P36268 [cytosol] + pmet_HMR_8769 [cytosol] -> (5-L-glutamyl)-L-amino acid [extracellular] + cys-gly [extracellular]. (No5), encoded by ENSG00000133475.
- pmet_HMR_8769 [cytosol] + 2.4155e-07 prot_Q9BX51 [cytosol] -> (5-L-glutamyl)-L-amino acid [extracellular] + cys-gly [extracellular]. (No6), encoded by GGTLC1.
- 2.4155e-07 prot_Q6P531 [cytosol] + pmet_HMR_8769 [cytosol] -> (5-L-glutamyl)-L-amino acid [extracellular] + cys-gly [extracellular]. (No7), encoded by GGT6.
- gamma-glutamyl-cysteine -> pmet_HMR_4708 in the cytosol. (arm), encoded by GGCT or GGACT.
- 1.5179e-05 prot_O75223 + pmet_HMR_4708 -> 5-oxoproline + cysteine in the cytosol. (No1), encoded by GGCT.
- 1.5179e-05 prot_Q9BVM4 + pmet_HMR_4708 -> 5-oxoproline + cysteine in the cytosol. (No2), encoded by GGACT.
- pmet_HMR_4328 + 1.9701e-06 prot_P55786 -> cysteine + glycine in the cytosol. (No2), encoded by NPEPPS.
- pmet_HMR_4328 + 9.1676e-07 prot_P15144 -> cysteine + glycine in the cytosol. (No3), encoded by ANPEP.
- 2.4155e-07 prot_P19440 + pmet_HMR_4175 -> cys-gly + glutamate in the cytosol. (No2), encoded by GGT1.
- 2.4155e-07 prot_Q14390 + pmet_HMR_4175 -> cys-gly + glutamate in the cytosol. (No3), encoded by GGTLC2.
- 2.4155e-07 prot_Q9UJ14 + pmet_HMR_4175 -> cys-gly + glutamate in the cytosol. (No4), encoded by GGT7.
- 2.4155e-07 prot_P36268 + pmet_HMR_4175 -> cys-gly + glutamate in the cytosol. (No5), encoded by ENSG00000133475.
- 2.4155e-07 prot_Q6P531 + pmet_HMR_4175 -> cys-gly + glutamate in the cytosol. (No6), encoded by GGT6.
- 2.4155e-07 prot_B5MD39 + pmet_HMR_4175 -> cys-gly + glutamate in the cytosol. (No7), encoded by GGTLC3.
- GSSG [mitochondria] + H+ [mitochondria] + NADH [mitochondria] + 1.3228e-06 prot_P00390 [cytosol] -> 2 GSH [mitochondria] + NAD+ [mitochondria]. (No1), encoded by GSR.
- 2 GSH + H2O2 -> pmet_HMR_4121 in the mitochondria. (arm), encoded by GPX7 or PRDX1 or PRDX6 or PRDX5 or GPX8 or PRDX3 or GPX4 or PRDX2 or GPX2 or GPX6 or GPX3 or GPX5 or GPX1.
- 4.1459e-07 prot_Q96SL4 [cytosol] + pmet_HMR_4121 [mitochondria] -> GSSG [mitochondria] + 2 H2O [mitochondria]. (No1), encoded by GPX7.
- 4.1459e-07 prot_Q06830 [cytosol] + pmet_HMR_4121 [mitochondria] -> GSSG [mitochondria] + 2 H2O [mitochondria]. (No2), encoded by PRDX1.
- 6.4152e-06 prot_P30041 [cytosol] + pmet_HMR_4121 [mitochondria] -> GSSG [mitochondria] + 2 H2O [mitochondria]. (No3), encoded by PRDX6.
- 4.1459e-07 prot_P30044 [cytosol] + pmet_HMR_4121 [mitochondria] -> GSSG [mitochondria] + 2 H2O [mitochondria]. (No4), encoded by PRDX5.
- 4.1459e-07 prot_Q8TED1 [cytosol] + pmet_HMR_4121 [mitochondria] -> GSSG [mitochondria] + 2 H2O [mitochondria]. (No5), encoded by GPX8.
- 4.1459e-07 prot_P30048 [cytosol] + pmet_HMR_4121 [mitochondria] -> GSSG [mitochondria] + 2 H2O [mitochondria]. (No6), encoded by PRDX3.
- 3.0525e-06 prot_P36969 [cytosol] + pmet_HMR_4121 [mitochondria] -> GSSG [mitochondria] + 2 H2O [mitochondria]. (No7), encoded by GPX4.
- 4.1459e-07 prot_P32119 [cytosol] + pmet_HMR_4121 [mitochondria] -> GSSG [mitochondria] + 2 H2O [mitochondria]. (No8), encoded by PRDX2.
- 4.1459e-07 prot_P18283 [cytosol] + pmet_HMR_4121 [mitochondria] -> GSSG [mitochondria] + 2 H2O [mitochondria]. (No9), encoded by GPX2.
- 4.1459e-07 prot_P59796 [cytosol] + pmet_HMR_4121 [mitochondria] -> GSSG [mitochondria] + 2 H2O [mitochondria]. (No10), encoded by GPX6.
- 4.1459e-07 prot_P22352 [cytosol] + pmet_HMR_4121 [mitochondria] -> GSSG [mitochondria] + 2 H2O [mitochondria]. (No11), encoded by GPX3.
- 4.1459e-07 prot_O75715 [cytosol] + pmet_HMR_4121 [mitochondria] -> GSSG [mitochondria] + 2 H2O [mitochondria]. (No12), encoded by GPX5.
- 4.1459e-07 prot_P07203 [cytosol] + pmet_HMR_4121 [mitochondria] -> GSSG [mitochondria] + 2 H2O [mitochondria]. (No13), encoded by GPX1.
- formylglutathione + H+ + NADH + 5.4466e-07 prot_P11766 -> hydroxymethylglutathione + NAD+ in the cytosol. (No1), encoded by ADH5.
- hydroxymethylglutathione + NAD+ + 1.5288e-07 prot_P11766 -> formylglutathione + H+ + NADH in the cytosol. (reversible) (No1), encoded by ADH5.
- formylglutathione + H2O + 4.2735e-08 prot_P10768 -> formate + GSH + H+ in the cytosol. (No1), encoded by ESD.

Genes: GSR, OPLAH, ADH5, ESD, GPX7, PRDX1, PRDX6, PRDX5, GPX8, PRDX3, GPX4, PRDX2, GPX2, GPX6, GPX3, GPX5, GPX1, GGT5, GGT1, GGTLC2, GGT7, ENSG00000133475, GGT6, GGTLC3, GCLC, GCLM, GSS, LAP3, NPEPPS, ANPEP, GGCT, GGACT, GGTLC1

Subsystem: Glutathione metabolism